Cytoskeleton organisation > microtubular network > microtubule Tubulin heterodimer formation > gamma-Tubulin Ring Complex (gamma-TuRC) > component GCP2
Magnolia biondii, MapMan bin assignment (PLAZA 5.0)

Identifier: 20.1.2.1.2
Parent bin: Cytoskeleton organisation > microtubular network > microtubule Tubulin heterodimer formation > gamma-Tubulin Ring Complex (gamma-TuRC)

Genes assigned to this bin (2):
- MBI18_g24480_MAGBIO
- MBI18_g11247_MAGBIO
